Pathway: Chloroalkane and chloroalkene degradation - Comamonas flocculans
KEGG pathway cof00625
Organism: Comamonas flocculans (Prokaryotes > Bacteria > Betaproteobacteria > Comamonas)
Derived from the reference map by orthology, which does not show that the pathway is active here.
Class: Metabolism > Xenobiotics biodegradation and metabolism

[Reactions]
* trans-3-Chloro-2-propene-1-ol => trans-3-Chloroallyl aldehyde. trans-3-Chloro-2-propene-1-ol + NAD+ <=> trans-3-Chloroallyl aldehyde + NADH + H+ (R05233, EC 1.1.1.1). Catalysed by alcohol dehydrogenase: yiaY (FOZ74_00855).
* cis-3-Chloro-2-propene-1-ol => cis-3-Chloroallyl aldehyde. cis-3-Chloro-2-propene-1-ol + NAD+ <=> cis-3-Chloroallyl aldehyde + NADH + H+ (R05234, EC 1.1.1.1). Catalysed by alcohol dehydrogenase: yiaY.
